MapMan bin: Photosynthesis > photophosphorylation > photosystem II > assembly > assembly factor (LPA1)
Species: Glycine max
Database: MapMan bin assignment (PLAZA 5.0)
Identifier: 1.1.1.3.1
Parent bin: Photosynthesis > photophosphorylation > photosystem II > assembly

Genes assigned to this bin (2):
- LOC100793204 (protein LOW PSII ACCUMULATION 1, chloroplastic)
- LOC100784188 (protein LOW PSII ACCUMULATION 1, chloroplastic)
